DUMP biosynthesis in Helicobacter equorum

Class: Pyrimidine metabolism. Proteins placed by automatic annotation (unreviewed entries).

Sub-pathway: dUMP from dCTP (dUTP route)
Step 1 of 2: dCTP deaminase (EC 3.5.4.13). Genes: dcd (CQA54_01345, A0A3D8IT68)
  dCTP + H2O + H(+) = dUTP + NH4(+) [RHEA:22680]
Step 2 of 2: dUTP diphosphatase (EC 3.6.1.23). Genes: dut (CQA54_04690, A0A3D8IRQ4)
  dUTP + H2O = dUMP + diphosphate + H(+) [RHEA:10248]
